L-lysine degradation via saccharopine pathway in Luteimonas wenzhouensis

Class: Amino-acid degradation. Proteins placed by automatic annotation (unreviewed entries).

Sub-pathway: glutaryl-CoA from L-lysine
Step 6 of 6: dihydrolipoyllysine-residue succinyltransferase (EC 2.3.1.61). Genes: sucB (FQY79_00970, A0A5C5U786)
  N(6)-[(R)-dihydrolipoyl]-L-lysyl-[protein] + succinyl-CoA = N(6)-[(R)-S(8)-succinyldihydrolipoyl]-L-lysyl-[protein] + CoA [RHEA:15213]
